Purine biosynthesis in Ruminiclostridium cellulolyticum H10

Genome GCF_000022065.1 (Clostridia); 14 of 20 orthologous groups present.

- PurF, Glutamine phosphoribosylpyrophosphate amidotransferase (COG0034; EC 2.4.2.14): CCEL_RS11040 (WP_015925621.1, 487 aa)
  5-phospho-beta-D-ribosylamine + L-glutamate + diphosphate = 5-phospho-alpha-D-ribose 1-diphosphate + L-glutamine + H2O
- PurD, Phosphoribosylamine-glycine ligase (COG0151; EC 6.3.4.13): CCEL_RS11020 (WP_015925617.1, 419 aa)
  5-phospho-beta-D-ribosylamine + glycine + ATP = N(1)-(5-phospho-beta-D-ribosyl)glycinamide + ADP + phosphate + H(+)
- PurN, Folate-dependent phosphoribosylglycinamide formyltransferase (COG0299; EC 2.1.2.2): CCEL_RS11030 (WP_015925619.1, 207 aa)
  N(1)-(5-phospho-beta-D-ribosyl)glycinamide + (6R)-10-formyltetrahydrofolate = N(2)-formyl-N(1)-(5-phospho-beta-D-ribosyl)glycinamide + (6S)-5,6,7,8-tetrahydrofolate + H(+)
- PurL1, Phosphoribosylformylglycinamidine (FGAM) synthase, synthetase domain (COG0046; EC 6.3.5.3): CCEL_RS02510 (WP_012634943.1, 1256 aa)
  N(2)-formyl-N(1)-(5-phospho-beta-D-ribosyl)glycinamide + L-glutamine + ATP + H2O = 2-formamido-N(1)-(5-O-phospho-beta-D-ribosyl)acetamidine + L-glutamate + ADP + phosphate + H(+)
- PurL2, Phosphoribosylformylglycinamidine (FGAM) synthase, glutamine amidotransferase domain (COG0047; EC 6.3.5.3): CCEL_RS02510 (WP_012634943.1, 1256 aa)
  N(2)-formyl-N(1)-(5-phospho-beta-D-ribosyl)glycinamide + L-glutamine + ATP + H2O = 2-formamido-N(1)-(5-O-phospho-beta-D-ribosyl)acetamidine + L-glutamate + ADP + phosphate + H(+)
- PurM, Phosphoribosylaminoimidazole (AIR) synthetase (COG0150; EC 6.3.3.1): CCEL_RS11035 (WP_015925620.1, 340 aa)
  2-formamido-N(1)-(5-O-phospho-beta-D-ribosyl)acetamidine + ATP = 5-amino-1-(5-phospho-beta-D-ribosyl)imidazole + ADP + phosphate + H(+)
- PurE, Phosphoribosylcarboxyaminoimidazole (NCAIR) mutase (COG0041; EC 5.4.99.18): CCEL_RS11045 (WP_015925622.1, 172 aa)
  5-carboxyamino-1-(5-phospho-D-ribosyl)imidazole + H(+) = 5-amino-1-(5-phospho-D-ribosyl)imidazole-4-carboxylate
- PurC, Phosphoribosylaminoimidazole-succinocarboxamide (SAICAR) synthase (COG0152; EC 6.3.2.6): CCEL_RS01915 (WP_012634833.1, 298 aa)
  5-amino-1-(5-phospho-D-ribosyl)imidazole-4-carboxylate + L-aspartate + ATP = (2S)-2-[5-amino-1-(5-phospho-beta-D-ribosyl)imidazole-4-carboxamido]succinate + ADP + phosphate + 2 H(+)
- PurB, Adenylosuccinate lyase (COG0015; EC 4.3.2.2): CCEL_RS03675 (WP_015924269.1, 475 aa)
  (1) N(6)-(1,2-dicarboxyethyl)-AMP = fumarate + AMP. (2) (2S)-2-[5-amino-1-(5-phospho-beta-D-ribosyl)imidazole-4-carboxamido]succinate = 5-amino-1-(5-phospho-beta-D-ribosyl)imidazole-4-carboxamide + fumarate
- PurH, Phosphoribosylaminoimidazolecarboxamide formyltransferase (AICAR transformylase) (COG0138; EC 2.1.2.3): CCEL_RS11025 (WP_015925618.1, 514 aa)
  (6R)-10-formyltetrahydrofolate + 5-amino-1-(5-phospho-beta-D-ribosyl)imidazole-4-carboxamide = 5-formamido-1-(5-phospho-D-ribosyl)imidazole-4-carboxamide + (6S)-5,6,7,8-tetrahydrofolate
- PurA, Adenylosuccinate synthase (COG0104; EC 6.3.4.4): CCEL_RS12260 (WP_015925838.1, 424 aa)
  IMP + L-aspartate + GTP = N(6)-(1,2-dicarboxyethyl)-AMP + GDP + phosphate + 2 H(+)
- GuaB, IMP dehydrogenase/GMP reductase (COG0516; EC 1.1.1.205): CCEL_RS01960 (WP_012634842.1, 500 aa)
  IMP + NAD(+) + H2O = XMP + NADH + H(+)
- GuaA1, GMP synthase, glutamine amidotransferase domain (COG0518; EC 6.3.5.2): CCEL_RS11135 (WP_015925637.1, 511 aa)
  XMP + L-glutamine + ATP + H2O = GMP + L-glutamate + AMP + diphosphate + 2 H(+)
- GuaA2, GMP synthase, PP-ATPase domain/subunit (COG0519; EC 6.3.5.2): CCEL_RS11135 (WP_015925637.1, 511 aa)
  XMP + L-glutamine + ATP + H2O = GMP + L-glutamate + AMP + diphosphate + 2 H(+)
Not found in this genome: PurT (COG0027), PurU (COG0788), PurS (COG1828), PurK (COG0026), PurP (COG1759), PurO (COG3363)
